superpathway of isoleucine and valine biosynthesis

Organism: Helianthus annuus
Source: SunflowerCyc enzyme list, placed on PMN pathways by enzyme name (computationally predicted pathway/genome database)

Steps:
[L-valine biosynthesis]
1. H+ + 2 pyruvate => (S)-2-acetolactate + CO2 (EC 2.2.1.6; ACETOLACTSYN-RXN)
   enzyme: acetolactate synthase, encoded by HanXRQChr07g0194661, HanXRQChr09g0269591, HanXRQChr09g0273191, HanXRQChr02g0034691, HanXRQChr08g0217971
2. (S)-2-acetolactate + NADPH + H+ => (2R)-2,3-dihydroxy-3-methylbutanoate + NADP+ (EC 1.1.1.86; ACETOLACTREDUCTOISOM-RXN)
   enzyme: (2R)-2,3-dihydroxy-3-methylbutanoate:NADP+ oxidoreductase (isomerizing), encoded by HanXRQChr16g0526211, HanXRQChr13g0422371, HanXRQChr17g0539941, HanXRQChr17g0541211, HanXRQChr06g0171391, HanXRQChr03g0086961, HanXRQChr03g0067261, HanXRQChr03g0086661, HanXRQChr02g0059141, HanXRQChr02g0051221, HanXRQChr08g0218111
3. (2R)-2,3-dihydroxy-3-methylbutanoate => 3-methyl-2-oxobutanoate + H2O (EC 4.2.1.9; DIHYDROXYISOVALDEHYDRAT-RXN)
   enzyme: 2,3-dihydroxy-isovalerate dehydratase, encoded by HanXRQChr14g0435331, HanXRQChr14g0435341, HanXRQChr02g0059571
4. L-glutamate + 3-methyl-2-oxobutanoate <=> L-valine + 2-oxoglutarate (EC 2.6.1.42; BRANCHED-CHAINAMINOTRANSFERVAL-RXN)
   no enzyme is linked to this step in the database
[L-isoleucine biosynthesis I (from threonine)]
5. L-threonine => (Z)-2-aminobutenoate + H2O (RXN-15122)
   enzyme: threonine deaminase, encoded by HanXRQChr13g0400241, HanXRQChr01g0028181, HanXRQChr02g0052141, HanXRQChr11g0350771
6. (Z)-2-aminobutenoate => 2-iminobutanoate (RXN-15121; spontaneous)
7. 2-iminobutanoate + H2O => 2-oxobutanoate + ammonium (EC 3.5.99.10; RXN-15123; spontaneous)
   follows step 5
8. H+ + pyruvate + 2-oxobutanoate => (S)-2-aceto-2-hydroxybutanoate + CO2 (EC 2.2.1.6; ACETOOHBUTSYN-RXN)
   no enzyme is linked to this step in the database
   follows step 5
9. H+ + (S)-2-aceto-2-hydroxybutanoate + NADPH => (R)-2,3-dihydroxy-3-methylpentanoate + NADP+ (EC 1.1.1.86; ACETOOHBUTREDUCTOISOM-RXN)
   no enzyme is linked to this step in the database
10. (R)-2,3-dihydroxy-3-methylpentanoate => (3S)-3-methyl-2-oxopentanoate + H2O (EC 4.2.1.9; DIHYDROXYMETVALDEHYDRAT-RXN)
   no enzyme is linked to this step in the database
11. L-glutamate + (3S)-3-methyl-2-oxopentanoate => L-isoleucine + 2-oxoglutarate (EC 2.6.1.42; BRANCHED-CHAINAMINOTRANSFERILEU-RXN)
   no enzyme is linked to this step in the database

Genes (23): HanXRQChr07g0194661, HanXRQChr09g0269591, HanXRQChr09g0273191, HanXRQChr02g0034691, HanXRQChr08g0217971, HanXRQChr16g0526211, HanXRQChr13g0422371, HanXRQChr17g0539941, HanXRQChr17g0541211, HanXRQChr06g0171391, HanXRQChr03g0086961, HanXRQChr03g0067261, HanXRQChr03g0086661, HanXRQChr02g0059141, HanXRQChr02g0051221, HanXRQChr08g0218111, HanXRQChr14g0435331, HanXRQChr14g0435341, HanXRQChr02g0059571, HanXRQChr13g0400241, HanXRQChr01g0028181, HanXRQChr02g0052141, HanXRQChr11g0350771

Identifier: ILE-VAL-PWY
Pathway class: Amino acid families
Sub-pathways: L-isoleucine biosynthesis I (from threonine); L-valine biosynthesis
Evidence in the reference record: computational
